Chorismate biosynthesis in Selenomonas sputigena ATCC 35185

Class: Metabolic intermediate biosynthesis. Proteins placed by automatic annotation (unreviewed entries).

Sub-pathway: chorismate from D-erythrose 4-phosphate and phosphoenolpyruvate
Step 2 of 7: 3-dehydroquinate synthase (EC 4.2.3.4). Genes: aroB (Selsp_1854, F4EVG3)
  7-phospho-2-dehydro-3-deoxy-D-arabino-heptonate = 3-dehydroquinate + phosphate [RHEA:21968]
Step 3 of 7: 3-dehydroquinate dehydratase (EC 4.2.1.10). Genes: aroQ (Selsp_1062, F4F0S3)
  3-dehydroquinate = 3-dehydroshikimate + H2O [RHEA:21096]
Step 4 of 7: shikimate dehydrogenase (NADP(+)) (EC 1.1.1.25). Genes: aroE (Selsp_1868, F4EW60)
  shikimate + NADP(+) = 3-dehydroshikimate + NADPH + H(+) [RHEA:17737]
Step 5 of 7: shikimate kinase (EC 2.7.1.71). Genes: aroK (Selsp_1855, C9LRU1)
  shikimate + ATP = 3-phosphoshikimate + ADP + H(+) [RHEA:13121]
Step 6 of 7: 3-phosphoshikimate 1-carboxyvinyltransferase (EC 2.5.1.19). Genes: aroA (Selsp_1248, C9LUH5)
  3-phosphoshikimate + phosphoenolpyruvate = 5-O-(1-carboxyvinyl)-3-phosphoshikimate + phosphate [RHEA:21256]
Step 7 of 7: chorismate synthase (EC 4.2.3.5). Genes: aroC (Selsp_1856, F4EVG5)
  5-O-(1-carboxyvinyl)-3-phosphoshikimate = chorismate + phosphate [RHEA:21020]
